LOC105164992 targets (part 1 of 2)
Sesamum indicum, PlantRegMap

Method: promoter scan with the factor's binding motif, no further support

Genes with the motif in their promoter (2307):
LOC105169817, LOC105165454, LOC105163984, LOC105162043, LOC105179349, LOC105168282, LOC105160881, LOC105158433, LOC105172712, LOC105167170, LOC105163875, LOC105178031, LOC105162302, LOC105168305, LOC105177213, LOC105172207, LOC105158683, LOC105157145, LOC105163650, LOC105157242, LOC105156300, LOC105179145, LOC105171952, LOC105158094, LOC105175510,
LOC105172734, LOC105155846, LOC105157928, LOC105166401, LOC105166255, LOC105178494, LOC105173821, LOC105165274, LOC105161230, LOC105165250, LOC105165338, LOC105165438, LOC105177967, LOC105178297, LOC105174870, LOC105166154, LOC105176155, LOC105174073, LOC105169155, LOC105175272, LOC105165935, LOC105177386, LOC105172592, LOC105166458, LOC105171144,
LOC105170356, LOC105168809, LOC105168605, LOC105157844, LOC105155801, LOC105157120, LOC105155746, LOC105167885, LOC105166192, LOC105174792, LOC105169821, LOC105169320, LOC105166732, LOC105173805, LOC105157396, LOC105174538, LOC105173106, LOC105157852, LOC105178979, LOC105159971, LOC105165473, LOC105167504, LOC105172579, LOC105169756, LOC105157713,
LOC105160500, LOC105170130, LOC105160655, LOC105155350, LOC105177921, LOC105159296, LOC105167227, LOC105171297, LOC105176664, LOC105162358, LOC105163485, LOC105159421, LOC105156039, LOC105165813, LOC105173144, LOC105168925, LOC105172491, LOC105162254, LOC105174094, LOC105169846, LOC105156942, LOC105169330, LOC105174835, LOC105178491, LOC105174781,
LOC105159719, LOC105164308, LOC105176827, LOC105160103, LOC105165976, LOC105177457, LOC105174913, LOC105156110, LOC105175581, LOC105177305, LOC105155762, LOC105173549, LOC105156984, LOC105163238, LOC105174529, LOC105175277, LOC105178387, LOC105165643, LOC105174430, LOC105177237, LOC105173859, LOC105165097, LOC105176742, LOC105174439, LOC105171279,
LOC105169621, LOC105162974, LOC105170124, LOC105162437, LOC105175476, LOC105176358, LOC105159313, LOC105165933, LOC105167651, LOC105172580, LOC105164266, LOC105172809, LOC105178220, LOC105159215, LOC105179421, LOC105172800, LOC105157667, LOC105173978, LOC105166083, LOC105177470, LOC105167613, LOC105165732, LOC105167414, LOC105179280, LOC105157668,
LOC105169831, LOC105160749, LOC105165411, LOC105178327, LOC105168716, LOC105173242, LOC105174062, LOC105170656, LOC105157141, LOC105179664, LOC105159853, TRNAG-GCC, LOC105161896, LOC105179638, LOC105167442, LOC105157998, LOC105170466, LOC105163671, LOC105166028, LOC105161699, LOC105168831, LOC105170570, LOC105168024, LOC105166416, LOC105170887,
LOC105157568, LOC105177260, LOC105158787, LOC105159604, LOC105168319, LOC105176783, LOC105155996, LOC105160434, LOC105171987, LOC105179551, LOC105167265, LOC105177552, LOC105171719, LOC105156757, LOC105173057, LOC105167750, LOC105167321, LOC105169763, LOC105177603, LOC105171744, LOC105172155, LOC105170866, LOC105164347, LOC105177360, LOC105158837,
LOC105174486, LOC105162574, LOC105165693, LOC105161624, LOC105160735, LOC105162937, LOC105159061, LOC105164380, LOC105164601, LOC105162662, LOC105176200, LOC105171104, LOC105164455, LOC105168807, LOC105169120, LOC105180166, LOC105176248, LOC105168018, LOC105159759, LOC105169539, LOC105174500, LOC105174596, LOC105172299, LOC105155807, LOC105175409,
LOC105167555, LOC105173325, LOC105174058, LOC105178235, LOC105170881, LOC105178622, LOC105155327, LOC105165265, LOC105164415, LOC105167230, LOC105177971, LOC105179529, LOC105179940, LOC105157112, LOC105167011, LOC105160183, LOC105176955, LOC105160839, LOC105161504, LOC105169090, LOC105162636, LOC105156939, LOC105173522, LOC105162342, LOC105167107,
LOC105167714, LOC105158273, LOC105162992, LOC105167746, LOC105166864, LOC105170402, LOC105167634, LOC105169864, LOC105164395, LOC105156138, LOC105171150, LOC105157078, LOC105163361, LOC105159740, LOC105158062, LOC105164794, LOC105176688, LOC105169659, LOC105158279, LOC105156178, LOC105178530, LOC105173799, LOC105162455, LOC105167197, LOC105172116,
LOC105159380, LOC105175115, LOC105172219, LOC105177387, LOC105179713, LOC105168608, LOC105169850, LOC105157851, LOC105170248, LOC105177055, LOC105175184, LOC105157943, LOC105168846, LOC105168241, LOC105175816, LOC105177668, LOC105173109, LOC105161167, LOC105162747, LOC105155921, LOC105165844, LOC105178902, LOC105180246, LOC105167362, LOC105161783,
LOC105175288, LOC105167232, LOC105172720, LOC105173484, LOC105163948, LOC105166396, LOC105180043, LOC105157030, LOC105173051, LOC105169771, LOC105164352, LOC105161838, LOC105161515, LOC105178777, LOC105172502, LOC105160141, LOC105156336, LOC105156168, LOC105157978, LOC105162465, LOC105178342, LOC105158722, LOC105156780, LOC105173056, LOC105169779,
LOC105169984, LOC105165403, LOC105167897, LOC105173403, LOC105155193, LOC105176363, LOC105169952, LOC105155437, LOC105158391, LOC105169396, LOC105168493, LOC105157356, LOC105168012, LOC105175449, LOC105172694, LOC105157153, LOC105179974, LOC105176518, LOC105162306, LOC105169622, LOC105155644, LOC105162257, LOC105155847, LOC105156069, LOC105158229,
LOC105176599, LOC105171636, LOC105155247, LOC105163641, LOC105174481, LOC105163416, LOC105175075, LOC105160166, LOC105167358, LOC105177928, LOC105160694, LOC105176813, LOC105172710, LOC105169667, LOC105170839, LOC105175156, LOC105168762, LOC105176684, LOC105171941, LOC105176243, LOC105158789, LOC105165094, LOC105160239, LOC105178383, LOC105156558,
LOC105155528, LOC105171242, LOC105172448, LOC105160198, LOC105159143, LOC105168882, LOC105173456, LOC105178163, LOC105159633, LOC105164397, LOC105170162, LOC105160312, LOC105159931, LOC105162988, LOC105174334, LOC105170493, LOC105179202, LOC105177083, LOC105161668, LOC105164447, LOC105180100, LOC105178011, LOC105178936, LOC105172611, LOC105173818,
LOC105167282, LOC105170598, LOC105168523, LOC105157860, LOC105168182, LOC105156333, LOC105180366, LOC105174151, LOC105174788, LOC105157003, LOC105159026, LOC105175768, LOC105176160, LOC105166211, LOC105180217, LOC105155559, LOC105176357, LOC105171525, LOC105165333, LOC105174905, LOC105171480, LOC105160028, LOC105162283, LOC105178240, LOC105155440,
LOC105179391, LOC105169084, LOC105178798, LOC105166622, LOC105174932, LOC105179502, LOC105159115, LOC105164340, LOC105168499, LOC105162313, LOC105162180, LOC105171221, LOC105180124, LOC105169839, LOC105156032, LOC105158941, LOC105178044, LOC105174583, LOC105163012, LOC105155758, LOC105177636, LOC105164764, LOC105160256, LOC105156023, LOC105161729,
LOC105161920, LOC105170682, LOC105159716, LOC105177515, LOC105159364, LOC105161142, LOC105177951, LOC105161807, LOC105179857, LOC105168714, LOC105161915, LOC105161613, LOC105178287, LOC105174829, LOC105172010, LOC105158814, LOC105175591, LOC105169428, LOC105156305, LOC105175638, LOC105162645, LOC105163261, LOC105175194, LOC105157714, LOC105165421,
LOC105180306, LOC105160689, LOC105166652, LOC105167522, LOC105171810, LOC105169842, LOC105161223, LOC105179050, LOC105175332, LOC105168628, LOC105158580, LOC105175783, LOC105174700, LOC105156385, LOC105173634, LOC105167548, LOC105179157, LOC105169426, LOC105171122, LOC105172300, LOC105168060, LOC105163718, LOC105169362, LOC105164006, LOC105170256,
LOC105160368, LOC105162687, LOC105172929, LOC105159069, LOC105166673, LOC105177147, LOC105159302, LOC105162973, TRNAW-CCA, LOC105161551, LOC105166320, LOC105157269, LOC105173296, LOC105169847, LOC105169336, LOC105159300, LOC105179100, LOC105163775, LOC105170808, LOC105179031, LOC105174187, LOC105163227, LOC105167386, LOC105173933, LOC105162767,
LOC105167794, LOC105156273, LOC105163386, LOC105170728, LOC105176755, LOC105165583, LOC105158982, LOC105174146, LOC105164333, LOC105168276, LOC105168248, LOC105161534, LOC105159540, LOC105178032, LOC105166643, LOC105165163, LOC105176935, LOC105179573, LOC105173485, LOC105156067, LOC105159174, LOC105156952, LOC105167677, LOC105157087, LOC105174962,
LOC105158917, LOC105170909, LOC105171851, LOC105168457, LOC105164805, LOC105173350, LOC105158333, LOC105164796, LOC105178846, LOC105179744, LOC105157671, LOC105179131, LOC105173507, LOC105158708, LOC105175740, LOC105165854, LOC105168947, LOC105168000, LOC105176437, LOC105163003, LOC105173532, LOC105179158, LOC105176094, LOC105165810, LOC105165069,
LOC105157404, LOC105180358, LOC105170846, LOC105162784, LOC105156568, LOC105172751, LOC105172149, LOC105173081, LOC105169671, LOC105158204, LOC105178840, LOC105164654, LOC105166736, LOC105168373, LOC105173131, LOC105164010, LOC105178844, LOC105170708, LOC105172301, LOC105177314, LOC105177159, LOC105179901, LOC105175482, LOC105158788, LOC105164960,
LOC105168890, LOC105168300, LOC105162275, LOC105161893, LOC105177513, LOC105169606, LOC105178619, LOC105167985, LOC105157576, LOC105160207, LOC105161184, LOC105160369, LOC105168526, LOC105172767, LOC105174699, LOC105174886, LOC105156578, LOC105177777, LOC105160971, LOC105178999, LOC105177486, LOC105168539, LOC105160102, LOC105163739, LOC105171172,
LOC105170968, LOC105162571, LOC105164213, LOC105174157, LOC105180211, LOC105164512, LOC105164101, LOC105155179, LOC105161057, LOC105169652, LOC105168099, LOC105177830, LOC105167592, LOC105155749, LOC105170527, LOC105159628, LOC105162494, LOC105168871, LOC105161510, LOC105155813, LOC105168301, LOC105155814, LOC105172715, LOC105166922, LOC105168321,
LOC105159028, LOC105155562, LOC105158302, LOC105172830, LOC105163421, LOC105172591, LOC105156127, LOC105167214, LOC105172029, LOC105174424, LOC105159292, LOC105161105, LOC105170916, LOC105164712, LOC105168258, LOC105163653, LOC105178860, LOC105164524, LOC105170730, LOC105170694, LOC105162405, LOC105174671, LOC105176633, LOC105161818, LOC105166454,
LOC105177243, LOC105166091, LOC105168537, LOC105178332, LOC105173811, LOC105158719, LOC105176771, LOC105158873, LOC105163754, LOC105172704, LOC105172474, LOC105175707, LOC105167446, LOC105179798, LOC105179403, LOC105176299, LOC105159808, LOC105169312, LOC105170713, LOC105177879, LOC105156181, LOC105173217, LOC105155191, LOC105160365, LOC105160034,
LOC105157592, LOC105170761, LOC105173671, LOC105160587, LOC105175584, LOC105162215, LOC105174293, LOC105173120, LOC105165787, LOC105171550, LOC105161499, LOC105180005, LOC105166869, LOC105169721, LOC105156093, LOC105166402, LOC105168849, LOC105156768, LOC105165033, LOC105171210, LOC105178449, LOC105160076, LOC105173052, LOC105166253, LOC105160280,
LOC105174059, LOC105177093, LOC105177202, LOC105156737, LOC105167767, LOC105163246, LOC105164430, LOC105159860, LOC105169104, LOC105177926, LOC105158797, LOC105164406, LOC105167389, LOC105158916, LOC105156926, LOC105176215, LOC105158822, LOC105167514, LOC105175669, LOC105169672, LOC105175190, LOC105166737, LOC105170754, LOC105156499, LOC105172749,
LOC105171186, LOC105174400, LOC105163963, LOC105165148, LOC105167992, LOC105171622, LOC105164570, LOC105177441, LOC105175961, LOC105161373, LOC105164976, LOC105158757, LOC105174610, LOC105163454, LOC105172831, LOC105164612, LOC105171750, LOC105172782, LOC105161449, LOC105176686, LOC105167499, LOC105179271, LOC105163918, LOC105170322, LOC105157889,
LOC105171255, LOC105163371, LOC105177897, LOC105176390, LOC105167129, LOC105159457, LOC105162242, LOC105157422, LOC105159389, LOC105164731, LOC105177978, LOC105180297, LOC105170715, LOC105173815, LOC105178925, LOC105179968, LOC105158490, LOC105174752, LOC105169961, LOC105163532, LOC105168308, LOC105172893, LOC105158638, LOC105157605, TRNAT-AGU,
LOC105173216, LOC105168031, LOC105168435, LOC105162273, LOC105180303, LOC105173988, LOC105174763, LOC105158278, LOC105178401, LOC105172688, LOC105174079, LOC105163913, LOC105172291, LOC105172226, LOC105177784, LOC105163591, LOC105159790, LOC105170382, LOC105178513, LOC105171897, LOC105157355, LOC105162193, LOC105170152, LOC105171130, LOC105171850,
LOC105159047, LOC105178414, LOC105163539, LOC105169446, LOC105178214, LOC105158380, LOC105169127, LOC105169880, LOC105175561, LOC105166747, LOC105159234, LOC105175329, LOC105177034, LOC105171147, LOC105178583, LOC105175327, LOC105156042, LOC105176840, LOC105162022, LOC105177204, LOC105175642, LOC105162893, LOC105164237, LOC105178278, LOC105167687,
LOC105162942, LOC105166590, LOC105159255, LOC105155473, LOC105156084, LOC105157330, LOC105167652, LOC105159902, LOC105158575, LOC105163161, LOC105162227, LOC105156100, LOC105180122, LOC105178164, LOC105172628, LOC105159817, LOC105170224, LOC105160469, LOC105166150, LOC105175743, LOC105165519, LOC105169351, LOC105159032, LOC105177862, LOC105179639,
LOC105169346, LOC105157458, LOC105178009, LOC105158440, LOC105155533, LOC105161408, LOC105174681, LOC105176445, LOC105172977, LOC105162246, LOC105157654, LOC105178390, LOC105180194, LOC105173370, LOC105169355, LOC105171859, LOC105177719, LOC105166233, LOC105162169, LOC105174422, LOC105175048, LOC105167408, LOC105156015, LOC105157357, LOC105162759,
LOC105156837, LOC105178153, LOC105176687, LOC105163556, LOC105161441, LOC105172362, LOC105162904, LOC105173560, LOC105165244, LOC105158488, LOC105178000, LOC105161632, LOC105167219, LOC105159367, LOC105176467, LOC105174582, LOC105179981, LOC105172996, LOC105155824, LOC105172096, LOC105172635, LOC105178086, LOC105157230, LOC105161233, LOC105161304,
LOC105165082, LOC105159737, LOC105162340, LOC105174605, LOC105167044, LOC105157210, LOC105158130, LOC105166070, LOC105169986, LOC105176395, LOC105172401, LOC105173288, LOC105165278, LOC105165367, LOC105172406, LOC105159216, LOC105174865, LOC105172370, LOC105162060, LOC105179553, LOC105155259, LOC105164850, LOC105156773, LOC105166225, LOC105163825,
LOC105178049, LOC105168625, LOC105179083, LOC105168581, LOC105171946, LOC105175767, LOC105166637, LOC105157313, LOC105163494, LOC105164467, LOC105156620, LOC105179578, LOC105178408, LOC105174869, LOC105175513, LOC105155411, LOC105160790, LOC105164562, LOC105163679, LOC105159203, LOC105179103, LOC105173530, LOC105170495, LOC105167948, LOC105166484,
LOC105179904, LOC105172303, LOC105172965, TRNAL-UAG, LOC105170555, LOC105156884, LOC105159493, LOC105164910, LOC105155981, LOC105176241, LOC105170863, LOC105178565, LOC105176992, LOC105156997, LOC105172489, LOC105177440, LOC105178063, LOC105163323, LOC105170209, LOC105167387, LOC105160980, LOC105156954, LOC105177205, LOC105179201, LOC105163883,
LOC105162138, LOC105178825, LOC105162050, LOC105165681, LOC105167174, LOC105167731, LOC105176513, LOC105171026, LOC105166709, LOC105173225, LOC105170071, LOC105167621, LOC105166297, LOC105168602, LOC105170898, LOC105163443, LOC105158405, LOC105180267, LOC105166748, LOC105157412, LOC105172714, LOC105172848, LOC105172005, LOC105171007, LOC105155181,
LOC105175810, LOC105174904, LOC105172175, LOC105165450, LOC105167849, LOC105168087, LOC105156073, LOC105162548, LOC105161211, LOC105176400, LOC105179705, LOC105168363, LOC105171003, LOC105176025, LOC105157694, LOC105162196, LOC105160367, LOC105177210, LOC105155805, LOC105155175, LOC105177498, LOC105157915, LOC105168986, LOC105169423, LOC105171598,
LOC105173563, LOC105177953, LOC105158852, LOC105167036, LOC105172716, LOC105159133, LOC105161707, LOC105175244, LOC105172725, LOC105174860, LOC105169014, LOC105177766, LOC105162423, LOC105157205, LOC105175748, LOC105176424, LOC105171188, LOC105178717, LOC105156777, LOC105171783, LOC105162948, LOC105164677, LOC105167666, LOC105179361, LOC105178605,
LOC105177339, LOC105170179, LOC105162288, LOC105172985, LOC105163746, LOC105170345, LOC105156914, LOC105171094, LOC105164521, LOC105176829, LOC105162467, LOC105172663, LOC105163134, LOC105160017, LOC105158337, LOC105169390, LOC105168997, LOC105176613, LOC105165200, LOC105167018, LOC105163914, LOC105160891, LOC105173241, LOC105163947, LOC105179416,
LOC105180088, LOC105168144, LOC105167375, LOC105157350, LOC105172877, LOC105159163, LOC105156704, LOC105163071, LOC105163756, LOC105172597, LOC105160744, LOC105167195, LOC105179660, LOC105168279, LOC105159639, LOC105161340, LOC105170536, LOC105171948, LOC105175922, LOC105176611, LOC105179530, LOC105167315, LOC105179288, LOC105169640, LOC105157415,
LOC105171105, LOC105179319, LOC105175899, LOC105178075, LOC105157002, LOC105174259, LOC105180221, LOC105170110, LOC105160246, LOC105156928, LOC105166665, LOC105158060, LOC105167252, LOC105159877, LOC105165865, LOC105166137, TRNAE-UUC, LOC105162058, LOC105160868, LOC105163685, LOC105173161, LOC105165461, LOC105175413, LOC105167474, LOC105179451,
LOC105169666, LOC105170882, LOC105165705, LOC105170631, LOC105177201, LOC105160840, LOC105163635, LOC105165288, LOC105166248, LOC105167456, LOC105172486, LOC105160473, LOC105165855, LOC105169289, LOC105173674, LOC105166236, LOC105162325, LOC105166345, LOC105174917, LOC105164862, LOC105156949, LOC105174707, LOC105172566, LOC105177100, LOC105157048
